Pathway: Tyrosine metabolism - Isosphaera pallida
KEGG pathway ipa00350
Organism: Isosphaera pallida (Prokaryotes > Bacteria > Planctomycetota > Isosphaera)
Derived from the reference map by orthology, which does not show that the pathway is active here.
Class: Metabolism > Amino acid metabolism

## Reactions
  L-Tyrosine <=> 3-(4-Hydroxyphenyl)pyruvate. L-Tyrosine + 2-Oxoglutarate <=> 3-(4-Hydroxyphenyl)pyruvate + L-Glutamate (R00734, EC 2.6.1.1, 2.6.1.9). Catalysed by aspartate aminotransferase: Isop_0587; histidinol-phosphate aminotransferase: Isop_3604.
  3,4-Dihydroxyphenylacetaldehyde => 3,4-Dihydroxyphenylacetate. 3,4-Dihydroxyphenylacetaldehyde + NAD+ + H2O <=> 3,4-Dihydroxyphenylacetate + NADH + H+ (R03300, EC 1.2.1.39). Catalysed by phenylacetaldehyde dehydrogenase: Isop_0423.
  4-Hydroxyphenylacetaldehyde <=> 4-Hydroxyphenylacetate. 4-Hydroxyphenylacetaldehyde + NAD+ + H2O <=> 4-Hydroxyphenylacetate + NADH + H+ (R02695, EC 1.2.1.39). Catalysed by phenylacetaldehyde dehydrogenase: Isop_0423.
  2,4-Dihydroxyhept-2-enedioate => Succinate semialdehyde. Succinate semialdehyde + Pyruvate <=> 2,4-Dihydroxyhept-2-enedioate (R01647, EC 4.1.2.52). Catalysed by 4-hydroxy-2-oxoheptanedioate aldolase: Isop_1054, Isop_3653.
  Succinate semialdehyde => Succinate. Succinate semialdehyde + NAD+ + H2O <=> Succinate + NADH + H+ (R00713, EC 1.2.1.16). Catalysed by succinate-semialdehyde dehydrogenase / glutarate-semialdehyde dehydrogenase: Isop_2885.
  Succinate semialdehyde => Succinate. Succinate semialdehyde + NADP+ + H2O <=> Succinate + NADPH + H+ (R00714, EC 1.2.1.16, 1.2.1.79). Catalysed by succinate-semialdehyde dehydrogenase / glutarate-semialdehyde dehydrogenase: Isop_2885.
  3,4-Dihydroxyphenylethyleneglycol <=> 3,4-Dihydroxymandelaldehyde. 3,4-Dihydroxyphenylethyleneglycol + NAD+ <=> 3,4-Dihydroxymandelaldehyde + NADH + H+ (R04880, EC 1.1.1.1). Catalysed by alcohol dehydrogenase, propanol-preferring: Isop_0422.
